A KEGG organism pathway
Organism: Candidatus Protofrankia datiscae (Prokaryotes > Bacteria > Actinomycetota > Protofrankia)
The steps and any description are KEGG's general ones. This genome's genes are matched to them by orthology.

[Interactions and regulation (reference wiring, genes placed by orthology)]
FsymDg_2791 [iscS]/FsymDg_3194 [iscS]/FsymDg_3777 [iscS] activates FsymDg_1738 [TST]/FsymDg_4088 [TST].
FsymDg_2791 [iscS]/FsymDg_3194 [iscS]/FsymDg_3777 [iscS] activates FsymDg_3195 [tusA].
FsymDg_1243 [moaD]/FsymDg_4092 [moaD] binds FsymDg_0903 [moeZR].
FsymDg_1243 [moaD]/FsymDg_4092 [moaD] activates FsymDg_0933 [MOCS2B].
FsymDg_2791 [iscS]/FsymDg_3194 [iscS]/FsymDg_3777 [iscS] activates FsymDg_0903 [moeZR].

[Genes]
FsymDg_2791: Cysteine desulfurase [K04487; EC 2.8.1.7]
FsymDg_3194: Cysteine desulfurase [K04487; EC 2.8.1.7]
FsymDg_3777: Cysteine desulfurase [K04487; EC 2.8.1.7]
FsymDg_1738: 3-mercaptopyruvate sulfurtransferase [K01011; EC 2.8.1.1, 2.8.1.2]
FsymDg_4088: Thiosulfate sulfurtransferase [K01011; EC 2.8.1.1, 2.8.1.2]
FsymDg_3195: SirA-like domain-containing protein [K04085; EC 2.8.1.-]
FsymDg_3776: tRNA-specific 2-thiouridylase mnmA [K00566; EC 2.8.1.13]
FsymDg_0933: molybdopterin biosynthesis MoaE protein [K03635; EC 2.8.1.12]
FsymDg_3583: molybdenum cofactor biosynthesis protein A [K03639; EC 4.1.99.22]
FsymDg_1243: thiamineS protein [K03636]
FsymDg_4092: thiamineS protein [K03636]
FsymDg_0903: UBA/THIF-type NAD/FAD binding protein [K21147; EC 2.7.7.80, 2.7.7.-, 2.8.1.11, 2.8.1.-]
FsymDg_4133: molybdenum cofactor biosynthesis protein C [K03637; EC 4.6.1.17]
FsymDg_1439: thiamine biosynthesis protein ThiS [K03154]
FsymDg_1244: cysteine synthase [K21148; EC 2.5.1.113]
FsymDg_1242: Mov34/MPN/PAD-1 family protein [K21140; EC 3.13.1.6]

Name of this pathway: Sulfur relay system - Candidatus Protofrankia datiscae
KEGG pathway fsy04122
Class: Genetic Information Processing > Folding, sorting and degradation
